# Protein homeostasis > ubiquitin-proteasome system > ubiquitin-fold protein conjugation > Cullin-based ubiquitylation complexes > CUL3-BTB E3 ubiquitin ligase complexes > BTB/POZ substrate adaptor activities > substate adaptor (BT)

Organism: Acer truncatum
Source: MapMan bin assignment (PLAZA 5.0)

Genes assigned to this bin (4):
- Atru.BG.102.p
- Atru.chr3.150
- Atru.chr3.179
- Atru.chr9.970

Identifier: 19.2.2.8.2.2.4
Parent bin: Protein homeostasis > ubiquitin-proteasome system > ubiquitin-fold protein conjugation > Cullin-based ubiquitylation complexes > CUL3-BTB E3 ubiquitin ligase complexes > BTB/POZ substrate adaptor activities
